Pathway: Ether lipid metabolism - Acinetobacter seifertii
KEGG pathway asei00565
Organism: Acinetobacter seifertii (Prokaryotes > Bacteria > other Gammaproteobacteria > Acinetobacter)
Projected from a reference pathway through KEGG orthologs, so not all of it need apply to this organism.
Class: Metabolism > Lipid metabolism

Reactions:
- O-1-Alk-1-enyl-2-acyl-sn-glycero-3-phosphoethanolamine => 1-(1-Alkenyl)-sn-glycero-3-phosphoethanolamine. O-1-Alk-1-enyl-2-acyl-sn-glycero-3-phosphoethanolamine + H2O <=> 1-(1-Alkenyl)-sn-glycero-3-phosphoethanolamine + Carboxylate (R07379, EC 3.1.1.4). Catalysed by phospholipase A1/A2: I8T81_08150.
- O-1-Alk-1-enyl-2-acyl-sn-glycero-3-phosphoethanolamine => 1-Alkenyl-2-acylglycerol. O-1-Alk-1-enyl-2-acyl-sn-glycero-3-phosphoethanolamine + H2O <=> 1-Alkenyl-2-acylglycerol + Ethanolamine phosphate (R07381, EC 3.1.4.3). Catalysed by phospholipase C: I8T81_07530, I8T81_18540.
- 1-Radyl-2-acyl-sn-glycero-3-phosphocholine => 1-Organyl-2-lyso-sn-glycero-3-phosphocholine. 1-Radyl-2-acyl-sn-glycero-3-phosphocholine + H2O <=> 1-Organyl-2-lyso-sn-glycero-3-phosphocholine + Carboxylate (R07387, EC 3.1.1.4). Catalysed by phospholipase A1/A2: I8T81_08150.
